Organism: Arabidopsis thaliana
Source: MapMan bin assignment (PLAZA 5.0)

Genes assigned to this bin (5):
AT3G12390 AT4G10480 NACA2 NACA3 NACA5

MapMan bin: Protein homeostasis > protein quality control > ribosome-associated chaperone activities > NAC chaperone heterodimer > subunit alpha
Identifier: 19.1.2.1.1
Parent bin: Protein homeostasis > protein quality control > ribosome-associated chaperone activities > NAC chaperone heterodimer
